# RNA processing > pre-mRNA splicing > U2-type-intron-specific major spliceosome > U2 small nuclear ribonucleoprotein particle (snRNP) > splicing factor 3B complex > component SF3B2

Organism: Hordeum vulgare
Source: MapMan bin assignment (PLAZA 5.0)

Genes assigned to this bin (1):
- Horvu_MOREX_6H01G592300

Identifier: 16.2.1.2.4.2
Parent bin: RNA processing > pre-mRNA splicing > U2-type-intron-specific major spliceosome > U2 small nuclear ribonucleoprotein particle (snRNP) > splicing factor 3B complex
